Organism: Ptilorrhoa leucosticta. Proteins placed by automatic annotation (unreviewed entries).

Sub-pathway: 5-amino-1-(5-phospho-D-ribosyl)imidazole from N(2)-formyl-N(1)-(5-phospho-D-ribosyl)glycinamide
Step 2 of 2: phosphoribosylformylglycinamidine cyclo-ligase (EC 6.3.3.1); phosphoribosylamine--glycine ligase (EC 6.3.4.13); phosphoribosylglycinamide formyltransferase 1 (EC 2.1.2.2). Genes: Gart (PTILEU_R14022, A0A7K8MQ77)
  2-formamido-N(1)-(5-O-phospho-beta-D-ribosyl)acetamidine + ATP = 5-amino-1-(5-phospho-beta-D-ribosyl)imidazole + ADP + phosphate + H(+) [RHEA:23032]
  5-phospho-beta-D-ribosylamine + glycine + ATP = N(1)-(5-phospho-beta-D-ribosyl)glycinamide + ADP + phosphate + H(+) [RHEA:17453]
  N(1)-(5-phospho-beta-D-ribosyl)glycinamide + (6R)-10-formyltetrahydrofolate = N(2)-formyl-N(1)-(5-phospho-beta-D-ribosyl)glycinamide + (6S)-5,6,7,8-tetrahydrofolate + H(+) [RHEA:15053]

Sub-pathway: 5-amino-1-(5-phospho-D-ribosyl)imidazole-4-carboxamide from 5-amino-1-(5-phospho-D-ribosyl)imidazole-4-carboxylate
Step 2 of 2: adenylosuccinate lyase (EC 4.3.2.2). Genes: Adsl (PTILEU_R05835, A0A7K8LWF2)
  (2S)-2-[5-amino-1-(5-phospho-beta-D-ribosyl)imidazole-4-carboxamido]succinate = 5-amino-1-(5-phospho-beta-D-ribosyl)imidazole-4-carboxamide + fumarate [RHEA:23920]
  N(6)-(1,2-dicarboxyethyl)-AMP = fumarate + AMP [RHEA:16853]

Sub-pathway: IMP from 5-formamido-1-(5-phospho-D-ribosyl)imidazole-4-carboxamide
Step 1 of 1: IMP cyclohydrolase (EC 3.5.4.10); phosphoribosylaminoimidazolecarboxamide formyltransferase (EC 2.1.2.3). Genes: Atic (PTILEU_R00776, A0A7K8MAM7)
  IMP + H2O = 5-formamido-1-(5-phospho-D-ribosyl)imidazole-4-carboxamide [RHEA:18445]
  (6R)-10-formyltetrahydrofolate + 5-amino-1-(5-phospho-beta-D-ribosyl)imidazole-4-carboxamide = 5-formamido-1-(5-phospho-D-ribosyl)imidazole-4-carboxamide + (6S)-5,6,7,8-tetrahydrofolate [RHEA:22192]
  10-formyldihydrofolate + 5-amino-1-(5-phospho-beta-D-ribosyl)imidazole-4-carboxamide = 5-formamido-1-(5-phospho-D-ribosyl)imidazole-4-carboxamide + 7,8-dihydrofolate [RHEA:59144]

Not placed at a step:
Other members. Genes: Airc (PTILEU_R03048, A0A7K8LUV9)

Pathway: IMP biosynthesis via de novo pathway (purine metabolism) in Ptilorrhoa leucosticta.
